Purine salvage in Microvenator marinus V1718

Genome GCF_007993755.1 (Myxococcota); 3 of 5 orthologous groups present.

- XapA, Purine nucleoside phosphorylase (COG0005; EC 2.4.2.1): FRD01_RS08485 (WP_146958963.1, 288 aa), FRD01_RS09055 (WP_146959069.1, 263 aa), FRD01_RS18405 (WP_146962329.1, 275 aa)
  (1) a purine D-ribonucleoside + phosphate = a purine nucleobase + alpha-D-ribose 1-phosphate. (2) a purine 2'-deoxy-D-ribonucleoside + phosphate = a purine nucleobase + 2-deoxy-alpha-D-ribose 1-phosphate
- Apt, Adenine/guanine phosphoribosyltransferases (COG0503; EC 2.4.2.7): FRD01_RS00230 (WP_146956535.1, 176 aa)
  AMP + diphosphate = 5-phospho-alpha-D-ribose 1-diphosphate + adenine
- HptA, Hypoxanthine-guanine phosphoribosyltransferase (COG0634; EC 2.4.2.8): FRD01_RS01725 (WP_146957058.1, 178 aa)
  IMP + diphosphate = hypoxanthine + 5-phospho-alpha-D-ribose 1-diphosphate
Not found in this genome: DeoD (COG0813), Hpt1 (COG2236)
